Thiamine diphosphate biosynthesis in Acinetobacter amyesii

Class: Cofactor biosynthesis. Proteins placed by automatic annotation (unreviewed entries).

Sub-pathway: 4-methyl-5-(2-phosphoethyl)-thiazole from 5-(2-hydroxyethyl)-4-methylthiazole
Step 1 of 1: hydroxyethylthiazole kinase (EC 2.7.1.50). Genes: thiM (B1202_02085, A0A1T1H6Y8)
  5-(2-hydroxyethyl)-4-methylthiazole + ATP = 4-methyl-5-(2-phosphooxyethyl)-thiazole + ADP + H(+) [RHEA:24212]

Sub-pathway: thiamine phosphate from 4-amino-2-methyl-5-diphosphomethylpyrimidine and 4-methyl-5-(2-phosphoethyl)-thiazole
Step 1 of 1: thiamine phosphate synthase (EC 2.5.1.3). Genes: thiE (B1202_01775, A0A1T1H6I4)
  4-methyl-5-(2-phosphooxyethyl)-thiazole + 4-amino-2-methyl-5-(diphosphooxymethyl)pyrimidine + H(+) = thiamine phosphate + diphosphate [RHEA:22328]
  2-[(2R,5Z)-2-carboxy-4-methylthiazol-5(2H)-ylidene]ethyl phosphate + 4-amino-2-methyl-5-(diphosphooxymethyl)pyrimidine + 2 H(+) = thiamine phosphate + CO2 + diphosphate [RHEA:47844]
  2-(2-carboxy-4-methylthiazol-5-yl)ethyl phosphate + 4-amino-2-methyl-5-(diphosphooxymethyl)pyrimidine + 2 H(+) = thiamine phosphate + CO2 + diphosphate [RHEA:47848]

Sub-pathway: thiamine diphosphate from thiamine phosphate
Step 1 of 1: thiamine-phosphate kinase (EC 2.7.4.16). Genes: thiL (B1202_15710, A0A1T1GQF2)
  thiamine phosphate + ATP = thiamine diphosphate + ADP [RHEA:15913]

Not placed at a step:
Member: phosphomethylpyrimidine synthase (EC 4.1.99.17). Genes: thiC (B1202_04755, A0A1T1H571)
  5-amino-1-(5-phospho-beta-D-ribosyl)imidazole + S-adenosyl-L-methionine = 4-amino-2-methyl-5-(phosphooxymethyl)pyrimidine + CO + 5'-deoxyadenosine + formate + L-methionine + 3 H(+) [RHEA:24840]
Member: thiazole synthase (EC 2.8.1.10). Genes: thiG (B1202_02015, A0A1T1H6H2)
  [ThiS sulfur-carrier protein]-C-terminal-Gly-aminoethanethioate + 2-iminoacetate + 1-deoxy-D-xylulose 5-phosphate = [ThiS sulfur-carrier protein]-C-terminal Gly-Gly + 2-[(2R,5Z)-2-carboxy-4-methylthiazol-5(2H)-ylidene]ethyl phosphate + 2 H2O + H(+) [RHEA:26297]
Member: aminopyrimidine aminohydrolase (EC 3.5.99.2). Genes: B1202_10405 (A0A1T1GW65)
  4-amino-5-aminomethyl-2-methylpyrimidine + H2O = 4-amino-5-hydroxymethyl-2-methylpyrimidine + NH4(+) [RHEA:31799]
  thiamine + H2O = 5-(2-hydroxyethyl)-4-methylthiazole + 4-amino-5-hydroxymethyl-2-methylpyrimidine + H(+) [RHEA:17509]
Other members. Genes: B1202_13420 (A0A1T1GSP5), B1202_07885 (A0A1T1H111)
